Organism: Aegilops tauschii
Source: MapMan bin assignment (PLAZA 5.0)

Hydroxymethyltransferase (3):
AET1Gv20548400, AET2Gv21086900, AET3Gv20859600

MapMan bin: Amino acid metabolism > biosynthesis > serine family > glycine
Identifier: 4.1.4.3
Parent bin: Amino acid metabolism > biosynthesis > serine family
Child terms with annotated genes: Amino acid metabolism > biosynthesis > serine family > glycine > serine hydroxymethyltransferase (SHM) (3)
